CDP-diacylglycerol biosynthesis in [Clostridium] aminophilum

Class: Phospholipid metabolism. Proteins placed by automatic annotation (unreviewed entries).

Sub-pathway: CDP-diacylglycerol from sn-glycerol 3-phosphate
Step 3 of 3: phosphatidate cytidylyltransferase (EC 2.7.7.41). Genes: SAMN04487771_100351 (A0A1I0B1U5)
  a 1,2-diacyl-sn-glycero-3-phosphate + CTP + H(+) = a CDP-1,2-diacyl-sn-glycerol + diphosphate [RHEA:16229]
